Cyanate degradation

Organism: Manihot esculenta
Source: Plant Reactome R-MES-1119586; GO: cyanate catabolic process (GO:0009440)

Inferred computationally, by protein orthology, from the curated rice pathway; names of forms and residue numbers follow that pathway's proteins.

Parent pathway: Inorganic nutrients metabolism

Steps in order:

(1) Cyanate lyase
Inputs: HCO3- + cyanate + H+
Outputs: CO2 + carbamate
Location: cytosol
Enzyme or catalyst: LOC110629157, cyanate hydratase activity (EC 4.2.1.104)
Where:
  HCO3- = hydrogencarbonate
Followed by: step 2

(2) carbonic anhydrase
Inputs: CO2 + H2O
Outputs: HCO3-
Location: cytosol
Enzyme or catalyst: carbonate dehydratase, carbonate dehydratase activity (EC 4.2.1.1)
Where:
  carbonate dehydratase = any of LOC110623433, Homologues of bifunctional monodehydroascorbate reductase and carbonic anhydrasenectarin-3 precursor (LOC_OS08G32750), Homologues of carbonic anhydrase (LOC_OS01G45274), Homologues of carbonic anhydrase (LOC_OS09G28910)
  Homologues of bifunctional monodehydroascorbate reductase and carbonic anhydrasenectarin-3 precursor (LOC_OS08G32750) = any of LOC110620750, Manes.09G063042.v8.1, LOC110623555
  Homologues of carbonic anhydrase (LOC_OS01G45274) = any of LOC110600001, LOC110629094, LOC110602317, LOC110627451, LOC110604482
  Homologues of carbonic anhydrase (LOC_OS09G28910) = any of LOC110618405, LOC110605816, LOC110625186

Participating genes (13): LOC110600001, LOC110602317, LOC110604482, LOC110605816, LOC110618405, LOC110620750, LOC110623433, LOC110623555, LOC110625186, LOC110627451, LOC110629094, LOC110629157, Manes.09G063042.v8.1